NAD(+) biosynthesis in Lysobacter spongiicola DSM 21749

Class: Cofactor biosynthesis. Proteins placed by automatic annotation (unreviewed entries).

Sub-pathway: iminoaspartate from L-aspartate (oxidase route)
Step 1 of 1: L-aspartate oxidase (EC 1.4.3.16). Genes: SAMN02745674_01679 (A0A1T4QL22)
  L-aspartate + O2 = iminosuccinate + H2O2 [RHEA:25876]

Sub-pathway: quinolinate from L-kynurenine
Step 1 of 3: kynurenine 3-monooxygenase (EC 1.14.13.9). Genes: kmo (SAMN02745674_00393, A0A1T4MEA7)
  L-kynurenine + NADPH + O2 + H(+) = 3-hydroxy-L-kynurenine + NADP(+) + H2O [RHEA:20545]
Step 2 of 3: kynureninase (EC 3.7.1.3). Genes: kynU (SAMN02745674_00392, A0A1T4MEU6)
  L-kynurenine + H2O = anthranilate + L-alanine + H(+) [RHEA:16813]
  3-hydroxy-L-kynurenine + H2O = 3-hydroxyanthranilate + L-alanine + H(+) [RHEA:25143]
Step 3 of 3: 3-hydroxyanthranilate 3,4-dioxygenase (EC 1.13.11.6). Genes: nbaC (SAMN02745674_00390, A0A1T4MEB4)
  3-hydroxyanthranilate + O2 = (2Z,4Z)-2-amino-3-carboxymuconate 6-semialdehyde [RHEA:17953]

Sub-pathway: nicotinate D-ribonucleotide from quinolinate
Step 1 of 1: nicotinate-nucleotide diphosphorylase (carboxylating) (EC 2.4.2.19). Genes: SAMN02745674_01053 (A0A1T4P2Z5)
  nicotinate beta-D-ribonucleotide + CO2 + diphosphate = quinolinate + 5-phospho-alpha-D-ribose 1-diphosphate + 2 H(+) [RHEA:12733]

Sub-pathway: deamido-NAD(+) from nicotinate D-ribonucleotide
Step 1 of 1: nicotinate-nucleotide adenylyltransferase (EC 2.7.7.18). Genes: nadD (SAMN02745674_00719, A0A1T4N3V9)
  nicotinate beta-D-ribonucleotide + ATP + H(+) = deamido-NAD(+) + diphosphate [RHEA:22860]

Sub-pathway: NAD(+) from deamido-NAD(+) (L-Gln route)
Step 1 of 1: NAD(+) synthase (glutamine-hydrolyzing) (EC 6.3.5.1). Genes: nadE (SAMN02745674_01814, A0A1T4QW88)
  deamido-NAD(+) + L-glutamine + ATP + H2O = L-glutamate + AMP + diphosphate + NAD(+) + H(+) [RHEA:24384]

Not placed at a step:
Other members. Genes: SAMN02745674_01680 (A0A1T4QKT8)
